A KEGG organism pathway
Organism: Sporomusa ovata (Prokaryotes > Bacteria > other Bacillota > Sporomusa)
Genes are placed on KEGG's reference pathway by orthology. The organism may not use every step.
Only part of this genome's gene assignments is listed here.

Reactions:
  L-Asparagine => L-Aspartate. L-Asparagine + H2O <=> L-Aspartate + Ammonia (R00485, EC 3.5.1.1). Catalysed by L-asparaginase: ansB (SOV_06910).
  Glycine <=> L-Serine. 5,10-Methylenetetrahydrofolate + Glycine + H2O <=> Tetrahydrofolate + L-Serine (R00945, EC 2.1.2.1). Catalysed by glycine hydroxymethyltransferase: glyA (SOV_41600).

The pathway described above: Cyanoamino acid metabolism - Sporomusa ovata
KEGG pathway sova00460
Class: Metabolism > Metabolism of other amino acids
